Regulon: LOC105178907 targets
Species: Sesamum indicum
Database: PlantRegMap
Product: calmodulin-binding transcription activator
Method: promoter motif matches that lie in conserved elements or pass the FunTFBS conservation filter

Targets with a functional binding site (FunTFBS) (7):
LOC105160855, LOC105177609, LOC105163174, LOC105161800, LOC105167140, LOC105175059, LOC105173938

Targets with a motif in a conserved element (112):
LOC105155364, LOC105155627, LOC105155783, LOC105156029, LOC105156799, LOC105156831, LOC105157070, LOC105157192, LOC105157622, LOC105157723, LOC105158030, LOC105158082, LOC105158136, LOC105158212, LOC105158300, LOC105158607, LOC105158804, LOC105159001, LOC105159381, LOC105159504, LOC105159956, LOC105160047, LOC105160352, LOC105160374, LOC105160448,
LOC105160449, LOC105160900, LOC105160924, LOC105161062, LOC105161169, LOC105161457, LOC105161838, LOC105162332, LOC105162461, LOC105163154, LOC105163268, LOC105163336, LOC105163394, LOC105163395, LOC105163644, LOC105163895, LOC105163935, LOC105164090, LOC105164227, LOC105164629, LOC105164636, LOC105165011, LOC105165843, LOC105165879, LOC105166079,
LOC105166140, LOC105166606, LOC105167035, LOC105167088, LOC105167728, LOC105167854, LOC105167901, LOC105168206, LOC105168385, LOC105168617, LOC105169308, LOC105170615, LOC105170890, LOC105170969, LOC105171072, LOC105171166, LOC105171243, LOC105171327, LOC105172552, LOC105172925, LOC105173049, LOC105173383, LOC105174232, LOC105174272, LOC105174328,
LOC105174372, LOC105174503, LOC105174506, LOC105174511, LOC105174844, LOC105175859, LOC105176235, LOC105176512, LOC105176703, LOC105176778, LOC105177164, LOC105177682, LOC105177766, LOC105177837, LOC105177939, LOC105177980, LOC105178190, LOC105179049, LOC105179347, LOC105179499, LOC105179580, LOC105180127, rpl14, tRNA-fM, TRNAA-UGC,
TRNAD-GUC, TRNAE-CUC, TRNAF-GAA, TRNAG-CCC, TRNAG-GCC, TRNAK-CUU, TRNAM-CAU, TRNAP-AGG, TRNAR-CCG, TRNAS-GCU, TRNAV-AAC, TRNAW-CCA
